One subsystem of AGORA2 Bacteroides intestinalis 341 DSM 17393, a genome-scale metabolic model of Bacteroides intestinalis 341 DSM 17393, version 2.01: 10 reactions and 14 genes.

- D-Glutamate ⇌ L-glutamate in the cytosol. glutamate racemase (EC 5.1.1.3), encoded by 471870.8.575.peg.
- 2-Oxoglutarate + L-alanine ⇌ L-glutamate + Pyruvate in the cytosol. L-Alanine Transaminase (EC 2.6.1.2), encoded by 471870.8.3166.peg.
- ATP + L-glutamate + Ammonium → ADP + L-glutamine + proton + hydrogenphosphate in the cytosol. Glutamine Synthetase (EC 6.3.1.2), encoded by 471870.8.1789_19.peg or 471870.8.3465_18.peg or 471870.8.3950_19.peg.
- L-glutamine + Water → L-glutamate + Ammonium in the cytosol. glutaminase (EC 1.4.1.13, 1.4.7.1, 3.5.1.2, 3.5.1.38, 4.3.3.6, 6.3.4.2, 6.3.5.2, 6.3.5.4, 6.3.5.5), encoded by 471870.8.2955.peg or 471870.8.3208.peg.
- L-glutamate + proton → 4-Aminobutanoate + Carbon dioxide in the cytosol. Glutamate Decarboxylase (EC 4.1.1.15), encoded by 471870.8.peg.3207.
- 2 L-glutamate + Nicotinamide adenine dinucleotide phosphate ⇌ 2-Oxoglutarate + L-glutamine + proton + Nicotinamide adenine dinucleotide phosphate - reduced in the cytosol. L-Glutamate:NADP+ oxidoreductase (transaminating) (EC 1.4.1.13), encoded by 471870.8.peg.1802 and 471870.8.peg.1803.
- 2-Oxoglutarate + L-glutamine + proton + Nicotinamide adenine dinucleotide - reduced → 2 L-glutamate + Nicotinamide adenine dinucleotide in the cytosol. glutamate synthase (NADH2) (EC 1.4.1.13), encoded by 471870.8.1802_2.peg or 471870.8.1803_1.peg.
- 2-Oxoglutarate + L-glutamine + proton + Nicotinamide adenine dinucleotide phosphate - reduced → 2 L-glutamate + Nicotinamide adenine dinucleotide phosphate in the cytosol. glutamate synthase (NADPH) (EC 1.4.1.13), encoded by 471870.8.peg.1803 and (471870.8.peg.1802 or 471870.8.peg.4031).
- 1-Pyrroline-5-carboxylate + 2 Water + Nicotinamide adenine dinucleotide → L-glutamate + proton + Nicotinamide adenine dinucleotide - reduced in the cytosol. 1-pyrroline-5-carboxylate dehydrogenase (EC 1.5.1.12), encoded by 471870.8.peg.1508.
- L-Glutamate 5-semialdehyde + Water + Nicotinamide adenine dinucleotide → L-glutamate + 2 proton + Nicotinamide adenine dinucleotide - reduced in the cytosol. 1-pyrroline-5-carboxylate dehydrogenase (EC 1.5.1.12), encoded by 471870.8.peg.1508.

Genes: 471870.8.3166.peg, 471870.8.1789_19.peg, 471870.8.3465_18.peg, 471870.8.3950_19.peg, 471870.8.peg.3207, 471870.8.2955.peg, 471870.8.3208.peg, 471870.8.peg.1802, 471870.8.peg.1803, 471870.8.575.peg, 471870.8.1802_2.peg, 471870.8.1803_1.peg, 471870.8.peg.4031, 471870.8.peg.1508

Subsystem: Glutamate metabolism